One subsystem of EMBL GEMs Rhodococcus maanshanensis NBRC 100610, a genome-scale metabolic model of Rhodococcus maanshanensis NBRC 100610: 7 reactions and 1 gene.
The model file names no subsystems; reactions are grouped by the subsystem or pathway that their identifiers have in BiGG, VMH, KEGG or MetaCyc, so a group may be only a fragment of its pathway.

1. FMN dependent monooxygenase  ethanesulfonate
   O2 + Ethanesulfonate + Flavin mononucleotide reduced -> Acetaldehyde + FMN + H+ + H2O + Sulfite  (cytosol)
   Genes: WP_072753958.1

2. FmnRD dependent monooxygenase  methanesulfonate
   Methanesulfonate + O2 + Flavin mononucleotide reduced -> Formaldehyde + FMN + H+ + H2O + Sulfite  (cytosol)
   Genes: WP_072753958.1

3. FMN dependent monooxygenase  butanesulfonate
   O2 + Butanesulfonate + Flavin mononucleotide reduced -> Butanal + FMN + H+ + H2O + Sulfite  (cytosol)
   Genes: WP_072753958.1

4. FMN dependent monooxygenase  hexanesulfonate
   O2 + Flavin mononucleotide reduced + Hexanesulfonate -> FMN + H+ + H2O + Sulfite + Hexanal  (cytosol)
   Genes: WP_072753958.1

5. FMN dependent monooxygenase  taurine
   O2 + Taurine + Flavin mononucleotide reduced -> FMN + H+ + H2O + Sulfite + Aminoacetaldehyde  (cytosol)
   Genes: WP_072753958.1

6. FMN dependent monooxygenase  sulfoacetate
   O2 + Flavin mononucleotide reduced + Sulfoacetate -> FMN + Glyoxylate + H+ + H2O + Sulfite  (cytosol)
   Genes: WP_072753958.1

7. FMN dependent monooxygenase  isethionate
   O2 + Flavin mononucleotide reduced + Isethionate -> FMN + Glycolaldehyde + H+ + H2O + Sulfite  (cytosol)
   Genes: WP_072753958.1

Subsystem: Phosphate and sulfur